Pyrimidine degradation in Methylomonas methanica MC09

Genome GCF_000214665.1 (Gammaproteobacteria); 5 of 7 orthologous groups present.

- PncA, Ureidoacrylate amidohydrolase (COG1335; EC 3.5.1.110): METME_RS02990 (WP_013817316.1, 192 aa), METME_RS16140 (WP_013819816.1, 249 aa)
- RidA, Enamine deaminase RidA (COG0251; EC 3.5.99.10): METME_RS08395 (WP_013818341.1, 133 aa)
- NfnB, Malonic semialdehyde reductase (COG0778; EC 1.1.1.298): METME_RS01145 (WP_013816958.1, 213 aa), METME_RS06580 (WP_013817993.1, 203 aa), METME_RS06610 (WP_013817999.1, 358 aa), METME_RS07650 (WP_013818203.1, 197 aa)
- YdfG, 3-hydroxy acid dehydrogenase (COG4221; 1.1.1.298;EC 1.1.1.381): METME_RS16260 (WP_013819842.1, 244 aa)
- RutF, NADH-flavin reductase (COG1853; EC 1.5.1.42): METME_RS10105 (WP_238527349.1, 185 aa), METME_RS13720 (WP_013819342.1, 177 aa), METME_RS16440 (WP_013819878.1, 161 aa)
Not found in this genome: SsuD (COG2141), UraA (COG2233)
